Protein modification > hydroxylation > prolyl hydroxylase
Fragaria vesca, MapMan bin assignment (PLAZA 5.0)

Identifier: 18.9.1
Parent bin: Protein modification > hydroxylation

Genes assigned to this bin (9):
- FvH4_6g49612
- FvH4_2g03890
- FvH4_1g11100
- FvH4_6g49620
- FvH4_1g17210
- FvH4_2g37990
- FvH4_7g29771
- FvH4_4g16790
- FvH4_4g11880
